# Protein biosynthesis > organelle machinery > plastidial ribosome > plastidial ribosome-associated proteins > hibernation-promoting factor (PSRP1)

Organism: Vanilla planifolia
Source: MapMan bin assignment (PLAZA 5.0)

Genes assigned to this bin (1):
- HPP92_015050

Identifier: 17.7.2.3.1
Parent bin: Protein biosynthesis > organelle machinery > plastidial ribosome > plastidial ribosome-associated proteins
